EMBL GEMs Stenotrophomonas daejeonensis JCM 16244: Cysteine Metabolism
Organism: Stenotrophomonas daejeonensis JCM 16244
11 reactions and 16 genes.
The model file names no subsystems; reactions are grouped by the subsystem or pathway that their identifiers have in BiGG, VMH, KEGG or MetaCyc, so a group may be only a fragment of its pathway.

- Cys-Gly + H2O → L-Cysteine + Glycine in the cytosol. Alanyl aminopeptidase (cys-gly) (EC 3.4.13.18), encoded by WP_057640829.1 or WP_057641327.1 or WP_057641953.1.
- O-Acetyl-L-serine + Reduced thioredoxin + Thiosulfate ⇌ Acetate + L-Cysteine + H+ + Sulfite + Oxidized thioredoxin in the cytosol. Cysteine synthase  Thiosulfate (EC 2.5.1.47, 2.5.1.49, 4.2.99.8), encoded by WP_057639935.1.
- ATP + GTP + H2O + Sulfate → Adenosine 5'-phosphosulfate + GDP + Phosphate + Diphosphate in the cytosol. Sulfate adenyltransferase (EC 2.7.7.4), encoded by WP_057639437.1.
- Adenosine 5'-phosphosulfate + ATP → ADP + H+ + 3'-Phosphoadenylyl sulfate in the cytosol. Adenylyl-sulfate kinase (EC 2.7.1.25), encoded by WP_057641061.1.
- 3'-Phosphoadenylyl sulfate + Reduced thioredoxin → 2 H+ + Adenosine 3',5'-bisphosphate + Sulfite + Oxidized thioredoxin in the cytosol. Phosphoadenylyl-sulfate reductase (thioredoxin) (EC 1.8.4.8), encoded by WP_057639929.1 or WP_057641494.1 or (WP_057639929.1 and WP_057640581.1) or (WP_057639929.1 and WP_057641494.1).
- H2O + Adenosine 3',5'-bisphosphate → AMP + Phosphate in the cytosol. 3',5'-bisphosphate nucleotidase (EC 3.1.3.7), encoded by WP_057642092.1.
- Glutaredoxin (reduced) + 3'-Phosphoadenylyl sulfate → Glutaredoxin (oxidized) + 2 H+ + Adenosine 3',5'-bisphosphate + Sulfite in the cytosol. Phosphoadenylyl-sulfate reductase (glutaredoxin) (EC 1.8.4.8), encoded by WP_057639786.1 or WP_057639929.1 or WP_057640612.1 or (WP_057639786.1 and WP_057639929.1) or (WP_057639929.1 and WP_057640612.1) or (WP_057639929.1 and WP_057640670.1).
- Acetyl-CoA + L-Serine ⇌ O-Acetyl-L-serine + Coenzyme A in the cytosol. Serine O-acetyltransferase (EC 2.3.1.30), encoded by WP_057641735.1.
- O-Acetyl-L-serine + Hydrogen sulfide → Acetate + L-Cysteine + H+ in the cytosol. Cysteine synthase (EC 2.5.1.65), encoded by WP_057639935.1 or WP_057640995.1.
- O-Acetyl-L-serine + Hydrogen sulfide → Acetate + L-Cysteine in the cytosol. Cysteine synthase (EC 2.5.1.47, 2.5.1.65), encoded by WP_057639935.1.
- O-Acetyl-L-serine + Thiosulfate → Acetate + S-Sulfo-L-cysteine in the cytosol. O-acetyl-L-serine sulfhydrylase (EC 2.5.1.47), encoded by WP_057639734.1 or WP_057639935.1.

Genes: WP_057641061.1, WP_057639935.1, WP_057640829.1, WP_057641327.1, WP_057641953.1, WP_057642092.1, WP_057640995.1, WP_057639929.1, WP_057641494.1, WP_057640581.1, WP_057639786.1, WP_057640612.1, WP_057640670.1, WP_057639437.1, WP_057641735.1, WP_057639734.1